5-methoxycarbonylmethyl-2-thiouridine-tRNA biosynthesis in Plasmodium malariae

Class: tRNA modification. Proteins placed by automatic annotation (unreviewed entries).

Other members. Genes: URM1 (PMUG01_09047500, A0A1A8VYY2), NCS6 (PMUG01_11050600, A0A1D3SMX8)
